A KEGG organism pathway
Organism: Fervidobacterium pennivorans (Prokaryotes > Bacteria > Thermotogota > Fervidobacterium)
Derived from the reference map by orthology, which does not show that the pathway is active here.

## Reactions
- Daidzin => Daidzein. Daidzin + H2O <=> Daidzein + beta-D-Glucose (R13051, EC 3.2.1.21). Catalysed by beta-glucosidase: Ferpe_0440; beta-glucosidase: Ferpe_0040.
- Genistin => Genistein. Genistin + H2O <=> Genistein + beta-D-Glucose (R13052, EC 3.2.1.21). Catalysed by beta-glucosidase: Ferpe_0440; beta-glucosidase: Ferpe_0040.
- Isoquercitrin => Quercetin. Isoquercitrin + H2O <=> Quercetin + beta-D-Glucose (R13065, EC 3.2.1.21). Catalysed by beta-glucosidase: Ferpe_0440; beta-glucosidase: Ferpe_0040.
- Naringenin 7-O-beta-D-glucoside => Naringenin. Naringenin 7-O-beta-D-glucoside + H2O <=> Naringenin + beta-D-Glucose (R13081, EC 3.2.1.21). Catalysed by beta-glucosidase: Ferpe_0440; beta-glucosidase: Ferpe_0040.

The pathway described above: Degradation of flavonoids - Fervidobacterium pennivorans
KEGG pathway fpe00946
Class: Metabolism > Biosynthesis of other secondary metabolites

Flavonoids are polyphenolic compounds with the C6-C3-C6 skeleton structure. Natural flavonoids, including their O-glycoside and C-glycoside forms, are synthesized as plant secondary metabolites and thus ubiquitously found in foods of plant origin. Because of the potential health benefits of dietary flavonoids, there has been much interest in characterizing the involvement of gut microbiome and identifying key metabolites and their interactions. For example, equol metabolized from soy products is known to have estrogenic activity.
